GDP-alpha-D-mannose biosynthesis in Microbacterium caowuchunii

Class: Nucleotide-sugar biosynthesis. Proteins placed by automatic annotation (unreviewed entries).

Other members. Genes: F6B40_12830 (A0A5N0T807)
